# Quorum sensing - Sandaracinus amylolyticus
KEGG pathway samy02024
Organism: Sandaracinus amylolyticus (Prokaryotes > Bacteria > Myxococcota > Sandaracinus)
The steps and any description are KEGG's general ones. This genome's genes are matched to them by orthology.
Class: Cellular Processes > Cellular community - prokaryotes

Quorum sensing (QS) is a regulatory system that allows bacteria to share information about cell density and adjust gene expression accordingly. All QS bacteria produce and release chemical signal molecules called autoinducers (AIs) that increase in concentration as a function of cell density. The most commonly studied AIs belong to one of the following three categories: acylated homoserine lactones, also referred to as AI-1, used by Gram-negative bacteria; peptide signals, used by Gram-positive bacteria; and AI-2, used by both Gram-negative and Gram-positive bacteria. QS can be divided into at least 4 steps: production of AIs by the bacterial cell; release of AIs, either actively or passively, into the surrounding environment; recognition of AIs by specific receptors; and leading to changes in gene regulation once they exceed a threshold concentration. The processes controlled by QS include virulence, competence, conjugation, antibiotic production, motility, sporulation, and biofilm formation.

Interactions and regulation (reference wiring, genes placed by orthology)
Key: -> activation, -| inhibition, => induced expression, =| repressed expression, --- binding, -+- dissociation, ..> indirect effect, -/- lost interaction, ... state change.
DB32_008684 [glrK] -> DB32_008685 [glrR] (phosphorylation)

Genes
DB32_003049: Anthranilate synthase, aminase component [K01657; EC 4.1.3.27]
DB32_004298: Anthranilate synthase, amidotransferase component [K01658; EC 4.1.3.27]
DB32_004613: 2-keto-3-deoxy-D-arabino-heptulosonate-7-phosphate synthase II [K01626; EC 2.5.1.54]
DB32_008684: Osmosensitive K+ channel histidine kinase KdpD [K07711; EC 2.7.13.3]
DB32_008685: Response regulator of zinc sigma-54-dependent two-component system [K07715]
DB32_007970: Antibiotic biosynthesis monooxygenase [K11530; EC 5.3.1.32]
DB32_000691: internalin [K20276]
DB32_008348: hypothetical protein [K20276]
DB32_002852: Acetoacetyl-CoA synthetase [K01897; EC 6.2.1.3]
DB32_003477: Long-chain-fatty-acid--CoA ligase [K01897; EC 6.2.1.3]
DB32_003480: Long-chain-fatty-acid--CoA ligase [K01897; EC 6.2.1.3]
DB32_005734: Long-chain-fatty-acid--CoA ligase [K01897; EC 6.2.1.3]
DB32_007120: Long-chain-fatty-acid--CoA ligase [K01897; EC 6.2.1.3]
DB32_007469: Long-chain-fatty-acid--CoA ligase [K01897; EC 6.2.1.3]
DB32_008364: Long-chain-fatty-acid--CoA ligase [K01897; EC 6.2.1.3]
DB32_000465: cAMP-binding protein [K10914]
DB32_001377: transcriptional regulator, Crp/Fnr family protein [K10914]
DB32_005725: cAMP-binding protein [K10914]
DB32_007667: cAMP-binding protein [K10914]
DB32_007823: 3,4-dihydroxy-2-butanone 4-phosphate synthase [K01497; EC 3.5.4.25]
DB32_004084: Diamino hydroxyphosphoribosyl aminopyrimidine deaminase [K11752; EC 3.5.4.26, 1.1.1.193]
DB32_006263: Diamino hydroxyphosphoribosyl aminopyrimidine deaminase [K11752; EC 3.5.4.26, 1.1.1.193]
DB32_006339: Integral membrane protein [K09936]
DB32_003623: ABC transporter permease protein [K02033]
DB32_003625: Oligopeptide transport system permease protein OppC [K02034]
DB32_004357: Oligopeptide transport ATP-binding protein OppD [K02031]
DB32_004356: Oligopeptide transport ATP-binding protein OppF [K02032]
DB32_005559: Inner membrane protein translocase component YidC, long form [K03217]
DB32_005308: Protease [K14645; EC 3.4.21.-]
DB32_002701: Preprotein translocase subunit SecE [K03073]
DB32_003990: Preprotein translocase subunit SecG [K03075]
DB32_007772: Preprotein translocase secY subunit [K03076]
DB32_004769: Preprotein translocase subunit YajC [K03210]
DB32_005313: export cytoplasm protein SecA ATPase RNA helicase [K03070; EC 7.4.2.8]
DB32_004217: Signal recognition particle receptor protein FtsY [K03110]
DB32_003516: Signal recognition particle, subunit Ffh SRP54 [K03106; EC 3.6.5.4]
DB32_004534: Phospholipase C 4 precursor [K01114; EC 3.1.4.3]
